Organism: Sorghum bicolor
Source: MapMan bin assignment (PLAZA 5.0)

Subgroup 1 (2):
LOC110430204, LOC110433915

Subgroup 2 (2):
LOC8080853, LOC8074046

Subgroup 3 (2):
LOC8068309 LOC8062925

Subgroup 4 (4):
- LOC8056894 (DExH-box ATP-dependent RNA helicase DExH14)
- LOC8063540 (DExH-box ATP-dependent RNA helicase DExH12)
- LOC8066485 (DExH-box ATP-dependent RNA helicase DExH12)
- LOC8080211 (DExH-box ATP-dependent RNA helicase DExH12)

Subgroup 5 (3):
LOC8064256, LOC8074510, LOC8076847

Subgroup 6 (1):
LOC8077485

Subgroup 7 (1):
- LOC8066555 (pre-mRNA-splicing factor ATP-dependent RNA helicase DEAH10)

MapMan bin: RNA processing > pre-mRNA splicing > spliceosome assembly and disassembly > RNA helicase activities
Identifier: 16.2.7.1
Parent bin: RNA processing > pre-mRNA splicing > spliceosome assembly and disassembly
Child terms with annotated genes: RNA processing > pre-mRNA splicing > spliceosome assembly and disassembly > RNA helicase activities > RNA helicase (Sub2) (2); RNA processing > pre-mRNA splicing > spliceosome assembly and disassembly > RNA helicase activities > RNA helicase (Prp5) (2); RNA processing > pre-mRNA splicing > spliceosome assembly and disassembly > RNA helicase activities > RNA helicase (Prp28) (2); RNA processing > pre-mRNA splicing > spliceosome assembly and disassembly > RNA helicase activities > RNA helicase (Brr2) (4); RNA processing > pre-mRNA splicing > spliceosome assembly and disassembly > RNA helicase activities > RNA helicase (Prp2) (3); RNA processing > pre-mRNA splicing > spliceosome assembly and disassembly > RNA helicase activities > RNA helicase (Prp16) (1); RNA processing > pre-mRNA splicing > spliceosome assembly and disassembly > RNA helicase activities > RNA helicase (Prp22) (1)
